Pathway: D-Amino acid metabolism - Colobus angolensis palliatus (Angola colobus)
KEGG pathway cang00470
Organism: Colobus angolensis palliatus (Angola colobus) (Eukaryotes > Animals > Mammals > Primates)
The steps and any description are KEGG's general ones. This genome's genes are matched to them by orthology.
Class: Metabolism > Metabolism of other amino acids

Reactions:
cis-4-Hydroxy-D-proline => 1-Pyrroline-4-hydroxy-2-carboxylate. cis-4-Hydroxy-D-proline + Oxygen <=> 1-Pyrroline-4-hydroxy-2-carboxylate + Hydrogen peroxide (R04221, EC 1.4.3.3). Catalysed by D-amino-acid oxidase: DAO (105507440).
D-Ornithine => 5-Amino-2-oxopentanoic acid. D-Ornithine + H2O + Oxygen <=> 5-Amino-2-oxopentanoic acid + Ammonia + Hydrogen peroxide (R02457, EC 1.4.3.3). Catalysed by D-amino-acid oxidase: DAO.
D-Arginine => 5-Guanidino-2-oxopentanoate. D-Arginine + H2O + Oxygen <=> 5-Guanidino-2-oxopentanoate + Ammonia + Hydrogen peroxide (R02923, EC 1.4.3.3). Catalysed by D-amino-acid oxidase: DAO.
D-Aspartate => Oxaloacetate. D-Aspartate + H2O + Oxygen <=> Oxaloacetate + Ammonia + Hydrogen peroxide (R00359, EC 1.4.3.1). Catalysed by D-aspartate oxidase: DDO (105519443).
D-Glutamine => D-Glutamate. D-Glutamine + H2O <=> D-Glutamate + Ammonia (R01579, EC 3.5.1.2). Catalysed by glutaminase: GLS2 (105500541), GLS (105507776).
D-Glutamate => 5-Oxo-D-proline. D-Glutamate <=> 5-Oxo-D-proline + H2O (R01583, EC 4.2.1.48). Catalysed by D-glutamate cyclase: DGLUCY (105517296).
L-Serine <=> D-Serine (R00589, EC 5.1.1.18). Catalysed by serine racemase: 105521780, SRR (105521963).
D-Proline => 1-Pyrroline-2-carboxylate. D-Proline + Oxygen <=> 1-Pyrroline-2-carboxylate + Hydrogen peroxide (R02894, EC 1.4.3.3). Catalysed by D-amino-acid oxidase: DAO.
